A KEGG organism pathway
Organism: Paenibacillus baekrokdamisoli (Prokaryotes > Bacteria > Bacilli > Paenibacillus)
Genes are placed on KEGG's reference pathway by orthology. The organism may not use every step.

Interactions and regulation (reference wiring, genes placed by orthology):
  Back11_06510 [iscS]/Back11_26010 [iscS] activates Back11_46190 [TST]/Back11_46310 [TST].
  Back11_28630 [moaX] binds moeB_1/moeB_2.
  Back11_28630 [moaX] activates Back11_28630 [moaX].
  Back11_06510 [iscS]/Back11_26010 [iscS] activates moeB_1/moeB_2.
  Back11_06510 [iscS]/Back11_26010 [iscS] activates thiI.

Genes:
  Back11_06510: cysteine desulfurase [K04487; EC 2.8.1.7]
  Back11_26010: aminotransferase V [K04487; EC 2.8.1.7]
  Back11_46190: thiosulfate sulfurtransferase [K01011; EC 2.8.1.1, 2.8.1.2]
  Back11_46310: thiosulfate sulfurtransferase [K01011; EC 2.8.1.1, 2.8.1.2]
  mnmA (Back11_06490): tRNA-specific 2-thiouridylase MnmA [K00566; EC 2.8.1.13]
  moaA (Back11_28620): GTP 3',8-cyclase [K03639; EC 4.1.99.22]
  Back11_28630: hypothetical protein [K21142; EC 2.8.1.12]
  moeB_1 (Back11_28640): thiamine/molybdopterin biosynthesis protein MoeB [K21029; EC 2.7.7.80]
  moeB_2 (Back11_63420): thiamine/molybdopterin biosynthesis protein MoeB [K21029; EC 2.7.7.80]
  moaC (Back11_58800): cyclic pyranopterin monophosphate synthase accessory protein [K03637; EC 4.6.1.17]
  Back11_58810: molybdenum cofactor biosynthesis protein [K03831; EC 2.7.7.75]
  thiI (Back11_26000): putative tRNA sulfurtransferase [K03151; EC 2.8.1.4]

The pathway described above: Sulfur relay system - Paenibacillus baekrokdamisoli
KEGG pathway pbk04122
Class: Genetic Information Processing > Folding, sorting and degradation
